# Coenzyme metabolism > iron-sulfur cluster assembly machinery > mitochondrial ISC system > transfer phase > assembly factor (IBA57)

Organism: Oropetium thomaeum
Source: MapMan bin assignment (PLAZA 5.0)

Genes assigned to this bin (1):
- Ot_Chr10_g17019

Identifier: 7.11.2.2.4
Parent bin: Coenzyme metabolism > iron-sulfur cluster assembly machinery > mitochondrial ISC system > transfer phase
